Organism: Chenopodium quinoa
Source: MapMan bin assignment (PLAZA 5.0)

Genes assigned to this bin (4):
LOC110726377 LOC110700669 LOC110722151 AUR62007941

MapMan bin: Vesicle trafficking > post-Golgi trafficking > target membrane fusion > membrane fusion complexes > Qbc-type SNARE components > SNAP25-group component
Identifier: 22.3.5.1.3.1
Parent bin: Vesicle trafficking > post-Golgi trafficking > target membrane fusion > membrane fusion complexes > Qbc-type SNARE components
